5-phospho-alpha-D-ribose 1-diphosphate biosynthesis in Notodromas monacha

Class: Metabolic intermediate biosynthesis. Proteins placed by automatic annotation (unreviewed entries).

Sub-pathway: 5-phospho-alpha-D-ribose 1-diphosphate from D-ribose 5-phosphate (route I)
Step 1 of 1: ribose-phosphate diphosphokinase (EC 2.7.6.1). Genes: NMOB1V02_LOCUS3709 (A0A7R9BKY0)
  D-ribose 5-phosphate + ATP = 5-phospho-alpha-D-ribose 1-diphosphate + AMP + H(+) [RHEA:15609]
